A KEGG organism pathway
Organism: Porcisia hertigi (Eukaryotes > Protists > Euglenozoa > Kinetoplasts)
Projected from a reference pathway through KEGG orthologs, so not all of it need apply to this organism.

Reactions
7,8-Dihydroneopterin 3'-triphosphate => 7,8-Dihydroneopterin. 7,8-Dihydroneopterin 3'-triphosphate + 3 H2O <=> 7,8-Dihydroneopterin + 3 Orthophosphate (R04620, EC 3.1.3.1). Catalysed by alkaline phosphatase D: JKF63_06588 (94292614).
Dihydropteroate => Dihydrofolate. ATP + Dihydropteroate + L-Glutamate <=> ADP + Orthophosphate + Dihydrofolate (R02237, EC 6.3.2.17). Catalysed by folylpolyglutamate synthase: JKF63_00260 (94286389).
Dihydrofolate <=> Tetrahydrofolate. Tetrahydrofolate + NAD+ <=> Dihydrofolate + NADH + H+ (R00936, EC 1.5.1.3). Catalysed by dihydrofolate reductase / thymidylate synthase: JKF63_07154 (94293172).
Dihydrofolate <=> Tetrahydrofolate. Tetrahydrofolate + NADP+ <=> Dihydrofolate + NADPH + H+ (R00939, EC 1.5.1.3). Catalysed by dihydrofolate reductase / thymidylate synthase: JKF63_07154.
Dihydrofolate <=> Folate. Dihydrofolate + NAD+ <=> Folate + NADH + H+ (R02235, EC 1.5.1.3). Catalysed by dihydrofolate reductase / thymidylate synthase: JKF63_07154.
Folate => Tetrahydrofolate. Tetrahydrofolate + 2 NAD+ <=> Folate + 2 NADH + 2 H+ (R00937, EC 1.5.1.3). Catalysed by dihydrofolate reductase / thymidylate synthase: JKF63_07154.
Tetrahydrofolate <=> THF-L-glutamate. ATP + Tetrahydrofolate + L-Glutamate <=> ADP + Orthophosphate + THF-L-glutamate (R00942, EC 6.3.2.17). Catalysed by folylpolyglutamate synthase: JKF63_00260.
Folate => Tetrahydrofolate. Tetrahydrofolate + 2 NADP+ <=> Folate + 2 NADPH + 2 H+ (R00940, EC 1.5.1.3). Catalysed by dihydrofolate reductase / thymidylate synthase: JKF63_07154.
Dihydrofolate <=> Folate. Dihydrofolate + NADP+ <=> Folate + NADPH + H+ (R02236, EC 1.5.1.3). Catalysed by dihydrofolate reductase / thymidylate synthase: JKF63_07154.
Tetrahydrobiopterin => 4a-Hydroxytetrahydrobiopterin. L-Phenylalanine + Tetrahydrobiopterin + Oxygen <=> L-Tyrosine + 4a-Hydroxytetrahydrobiopterin (R07211, EC 1.14.16.1). Catalysed by phenylalanine-4-hydroxylase: JKF63_03546 (94289625).
4a-Hydroxytetrahydrobiopterin => Dihydrobiopterin. 4a-Hydroxytetrahydrobiopterin <=> Dihydrobiopterin + H2O (R04734, EC 4.2.1.96). Catalysed by 4a-hydroxytetrahydrobiopterin dehydratase: JKF63_06975 (94292999).
Dihydrobiopterin <=> Tetrahydrobiopterin. Dihydrobiopterin + NADH + H+ <=> Tetrahydrobiopterin + NAD+ (R01793, EC 1.5.1.34). Catalysed by dihydropteridine reductase: JKF63_02002 (94288122).
Dihydrobiopterin <=> Tetrahydrobiopterin. Dihydrobiopterin + NADPH + H+ <=> Tetrahydrobiopterin + NADP+ (R01794, EC 1.5.1.34). Catalysed by dihydropteridine reductase: JKF63_02002.
THF-polyglutamate <=> THF-polyglutamate. ATP + THF-polyglutamate(n) + L-Glutamate <=> ADP + Orthophosphate + THF-polyglutamate(n+1) (R04241, EC 6.3.2.17). Catalysed by folylpolyglutamate synthase: JKF63_00260.

The pathway described above: Folate biosynthesis - Porcisia hertigi
KEGG pathway phet00790
Class: Metabolism > Metabolism of cofactors and vitamins
